Organism: Salvia bowleyana
Source: MapMan bin assignment (PLAZA 5.0)

Polyketide/acetate pathway (5):
SalBow3G1502, SalBow2G3530, SalBow3G3172, SalBow2G0943, SalBow7G3692

Anthocyanidins (1):
SalBow1G6102

Chalcones (4):
SalBow2G1155, SalBow3G1788, SalBow3G2985, SalBow4G2754

Flavanones (4):
SalBow1G4850, SalBow3G2785, SalBow3G3107, SalBow3G3573

Flavones (5):
SalBow4G0449, SalBow4G0580, SalBow5G0343, SalBow5G0775, SalBow5G2642

Dihydroflavonols (4):
SalBow2G0427 SalBow5G4488 SalBow7G1453 SalBow8G2311

Flavonols (4):
SalBow7G2908, SalBow7G3386, SalBow7G2981, SalBow7G0464

Flavonol glycosides (4):
SalBow6G0730, SalBow6G2207, SalBow6G1078, SalBow1G4374

Aurones (18):
SalBow2G3161, SalBow6G3460, SalBow6G3479, SalBow7G0168, SalBow7G2470, SalBow7G3131, SalBow8G0093, SalBow8G0332, SalBow8G0432, SalBow8G1695, SalBow8G2188, SalBow8G2886, SalBow8G3365, SalBow8G3530, SalBow8G4151, SalBow8G4545, SalBow8G5095, SalBow8G5235

Isoflavonoids (1):
SalBow6G2523

MapMan bin: Secondary metabolism > phenolics > flavonoid biosynthesis
Identifier: 9.2.2
Parent bin: Secondary metabolism > phenolics
Child terms with annotated genes: Secondary metabolism > phenolics > flavonoid biosynthesis > polyketide/acetate pathway (5); Secondary metabolism > phenolics > flavonoid biosynthesis > anthocyanidins (1); Secondary metabolism > phenolics > flavonoid biosynthesis > chalcones (4); Secondary metabolism > phenolics > flavonoid biosynthesis > flavanones (4); Secondary metabolism > phenolics > flavonoid biosynthesis > flavones (5); Secondary metabolism > phenolics > flavonoid biosynthesis > dihydroflavonols (4); Secondary metabolism > phenolics > flavonoid biosynthesis > flavonols (4); Secondary metabolism > phenolics > flavonoid biosynthesis > flavonol glycosides (4); Secondary metabolism > phenolics > flavonoid biosynthesis > aurones (18); Secondary metabolism > phenolics > flavonoid biosynthesis > isoflavonoids (1)
